GMP biosynthesis in Micromonas pusilla CCMP1545

Class: Purine metabolism. Proteins placed by automatic annotation (unreviewed entries).

Sub-pathway: GMP from XMP (L-Gln route)
Step 1 of 1: GMP synthase (glutamine-hydrolyzing) (EC 6.3.5.2). Genes: MICPUCDRAFT_29652 (C1N5X5)
  XMP + L-glutamine + ATP + H2O = GMP + L-glutamate + AMP + diphosphate + 2 H(+) [RHEA:11680]
